UDP-alpha-D-glucuronate biosynthesis in Algibacter luteus

Class: Nucleotide-sugar biosynthesis. Proteins placed by automatic annotation (unreviewed entries).

Sub-pathway: UDP-alpha-D-glucuronate from UDP-alpha-D-glucose
Step 1 of 1: UDP-glucose 6-dehydrogenase (EC 1.1.1.22). Genes: SAMN05216261_2849 (A0A1M6GQJ7)
  UDP-alpha-D-glucose + 2 NAD(+) + H2O = UDP-alpha-D-glucuronate + 2 NADH + 3 H(+) [RHEA:23596]
